Organism: Salvia bowleyana
Source: MapMan bin assignment (PLAZA 5.0)

Genes assigned to this bin (3):
- SalBow6G5610
- SalBow3G4487
- SalBow3G2323

MapMan bin: Protein biosynthesis > ribosome biogenesis > small ribosomal subunit (SSU) > SSU proteome > component RPS14
Identifier: 17.1.3.1.15
Parent bin: Protein biosynthesis > ribosome biogenesis > small ribosomal subunit (SSU) > SSU proteome
